EMBL GEMs Actinospica robiniae DSM 44927: Fatty acid synthesis
Organism: Actinospica robiniae DSM 44927
3 reactions and 2 genes.
The model file names no subsystems; reactions are grouped by the subsystem or pathway that their identifiers have in BiGG, VMH, KEGG or MetaCyc, so a group may be only a fragment of its pathway.

- Acetyl-CoA + 23 H+ + 8 Malonyl-CoA + 16 Nicotinamide adenine dinucleotide phosphate - reduced => 8 CO2 + 9 Coenzyme A + 7 H2O + 16 Nicotinamide adenine dinucleotide phosphate + Octadecanoate (n-C18:0) in the cytosol. B-ketoacyl synthetase (octadecanoate) (EC 2.3.1.41), encoded by WP_034269012.1 and WP_051450094.1.
- Acetyl-CoA + 22 H+ + 8 Malonyl-CoA + 15 Nicotinamide adenine dinucleotide phosphate - reduced => 8 CO2 + 9 Coenzyme A + 7 H2O + 15 Nicotinamide adenine dinucleotide phosphate + Octadecenoate (n-C18:1) in the cytosol. B-ketoacyl synthetase (n-C18:1), encoded by WP_034269012.1 and WP_051450094.1.
- Acetyl-CoA + 19 H+ + 7 Malonyl-CoA + 13 Nicotinamide adenine dinucleotide phosphate - reduced => 7 CO2 + 8 Coenzyme A + 6 H2O + Hexadecenoate (n-C16:1) + 13 Nicotinamide adenine dinucleotide phosphate in the cytosol. B-ketoacyl synthetase (n-C16:1), encoded by WP_034269012.1 and WP_051450094.1.